A KEGG organism pathway
Organism: Acinetobacter larvae (Prokaryotes > Bacteria > other Gammaproteobacteria > Acinetobacter)
Genes are placed on KEGG's reference pathway by orthology. The organism may not use every step.

Reaction sequence 1 (genes listed for only part of it)
Step 1: Chorismate <=> 4-Hydroxybenzoate. 4-Hydroxybenzoate + Pyruvate <=> Chorismate (R01302, EC 4.1.3.40). Catalysed by chorismate lyase: BFG52_09970.
Step 2: 4-Hydroxybenzoate + all-trans-Polyprenyl diphosphate => 4-Hydroxy-3-polyprenylbenzoate. all-trans-Polyprenyl diphosphate + 4-Hydroxybenzoate <=> 4-Hydroxy-3-polyprenylbenzoate + Diphosphate (R05000, EC 2.5.1.39). Catalysed by 4-hydroxybenzoate polyprenyltransferase: BFG52_09965.
Step 3: 4-Hydroxy-3-polyprenylbenzoate => 2-Polyprenylphenol. Reaction R04985. No gene is listed for this step.
Step 4: 2-Polyprenylphenol => 2-Polyprenyl-6-hydroxyphenol. Reaction R08768. No gene is listed for this step.
Step 5: 2-Polyprenyl-6-hydroxyphenol => 2-Polyprenyl-6-methoxyphenol. 2-Polyprenyl-6-hydroxyphenol + S-Adenosyl-L-methionine <=> 2-Polyprenyl-6-methoxyphenol + S-Adenosyl-L-homocysteine (R08769, EC 2.1.1.222). Catalysed by 2-polyprenyl-6-hydroxyphenyl methylase / 3-demethylubiquinone-9 3-methyltransferase: BFG52_00455.
Step 6: 2-Polyprenyl-6-methoxyphenol => 2-Methoxy-6-all-trans-polyprenyl-1,4-benzoquinol. 2-Polyprenyl-6-methoxyphenol + Oxygen <=> 2-Methoxy-6-all-trans-polyprenyl-1,4-benzoquinol + H2O (R12658, EC 1.14.13.-). Catalysed by 2-octaprenyl-6-methoxyphenol hydroxylase: BFG52_11380.
Step 7: 2-Methoxy-6-all-trans-polyprenyl-1,4-benzoquinol => 5-Methoxy-2-methyl-3-(all-trans-polyprenyl)benzene-1,4-diol. S-Adenosyl-L-methionine + 2-Methoxy-6-all-trans-polyprenyl-1,4-benzoquinol <=> S-Adenosyl-L-homocysteine + 5-Methoxy-2-methyl-3-(all-trans-polyprenyl)benzene-1,4-diol (R09737, EC 2.1.1.201). Catalysed by demethylmenaquinone methyltransferase / 2-methoxy-6-polyprenyl-1,4-benzoquinol methylase: BFG52_01560.
Step 8: 5-Methoxy-2-methyl-3-(all-trans-polyprenyl)benzene-1,4-diol => 3-Demethylubiquinol. 5-Methoxy-2-methyl-3-(all-trans-polyprenyl)benzene-1,4-diol + Reduced acceptor + Oxygen <=> 3-Demethylubiquinol + Acceptor + H2O (R12067, EC 1.14.99.60). Catalysed by 3-demethoxyubiquinol 3-hydroxylase: BFG52_09375.
Step 9: 3-Demethylubiquinol => Ubiquinol. S-Adenosyl-L-methionine + 3-Demethylubiquinol <=> S-Adenosyl-L-homocysteine + Ubiquinol (R12657, EC 2.1.1.64). Catalysed by 2-polyprenyl-6-hydroxyphenyl methylase / 3-demethylubiquinone-9 3-methyltransferase: BFG52_00455.

Further reactions
* Chorismate <=> Isochorismate (R01717, EC 5.4.4.2). Catalysed by isochorismate synthase: BFG52_10840.
* Demethylmenaquinol => Menaquinol. Demethylmenaquinol + S-Adenosyl-L-methionine <=> Menaquinol + S-Adenosyl-L-homocysteine (R09736, EC 2.1.1.163). Catalysed by demethylmenaquinone methyltransferase / 2-methoxy-6-polyprenyl-1,4-benzoquinol methylase: BFG52_01560.
* Phylloquinone => Phylloquinol. Phylloquinone + NADH + H+ <=> Phylloquinol + NAD+ (R03816, EC 1.6.5.2). Catalysed by NAD(P)H dehydrogenase (quinone): BFG52_14275.
* Links 2-Polyprenyl-3-methyl-6-methoxy-1,4-benzoquinone and 2-Polyprenyl-3-methyl-5-hydroxy-6-methoxy-1,4-benzoquinone. 2-Polyprenyl-3-methyl-6-methoxy-1,4-benzoquinone + Reduced acceptor + Oxygen <=> 2-Polyprenyl-3-methyl-5-hydroxy-6-methoxy-1,4-benzoquinone + Acceptor + H2O (R08775, EC 1.14.13.-). Catalysed by 3-demethoxyubiquinol 3-hydroxylase: BFG52_09375.
* Menaquinone => Menaquinol. Menaquinone + H+ + NADH <=> Menaquinol + NAD+ (R02964, EC 1.6.5.2). Catalysed by NAD(P)H dehydrogenase (quinone): BFG52_14275.
* 2-Polyprenyl-6-methoxyphenol + Oxygen <=> 2-Polyprenyl-6-methoxy-1,4-benzoquinone + H2O (R08773, EC 1.14.13.-). Catalysed by 2-octaprenyl-6-methoxyphenol hydroxylase: BFG52_11380.
* 2-Polyprenyl-6-methoxy-1,4-benzoquinone + S-Adenosyl-L-methionine <=> 2-Polyprenyl-3-methyl-6-methoxy-1,4-benzoquinone + S-Adenosyl-L-homocysteine (R08774). Catalysed by demethylmenaquinone methyltransferase / 2-methoxy-6-polyprenyl-1,4-benzoquinol methylase: BFG52_01560.

The pathway described above: Ubiquinone and other terpenoid-quinone biosynthesis - Acinetobacter larvae
KEGG pathway ala00130
Class: Metabolism > Metabolism of cofactors and vitamins
